Methionine biosynthesis in Loigolactobacillus backii TMW 1.1989

Genome GCF_001663675.1 (Bacilli); 6 of 10 orthologous groups present.

- ThrA, Homoserine dehydrogenase (COG0460; EC 1.1.1.3): AYR53_RS00105 (WP_068280063.1, 426 aa)
- MetA, Homoserine O-succinyltransferase (COG1897; EC 2.3.1.46): AYR53_RS07535 (WP_225359777.1, 282 aa)
- MetC, Cystathionine gamma-synthase (COG0626; EC 2.5.1.48): AYR53_RS01320 (WP_068222163.1, 373 aa), AYR53_RS03370 (WP_068225862.1, 379 aa)
- MET17, O-acetylhomoserine sulfhydrylase (COG2873; EC 2.5.1.49): AYR53_RS04055 (WP_068225834.1, 432 aa), AYR53_RS07540 (WP_068223417.1, 425 aa)
- MetE, Methionine synthase II (cobalamin-independent) (COG0620; EC 2.1.1.14): AYR53_RS02085 (WP_068279623.1, 763 aa), AYR53_RS06935 (WP_068281052.1, 396 aa)
- MetK, S-adenosylmethionine synthetase (COG0192; EC 2.5.1.6): AYR53_RS07905 (WP_068223548.1, 395 aa)
Not found in this genome: MET2 (COG2021), MetH1 (COG0646), MetH2 (COG1410), MetK2 (COG1812)
